Chromatin organisation > nucleosome remodeling > other chromatin remodeling activities > Rad54-like group > chromatin remodeling factor (ATRX)
Setaria viridis, MapMan bin assignment (PLAZA 5.0)

Identifier: 12.4.8.1.2
Parent bin: Chromatin organisation > nucleosome remodeling > other chromatin remodeling activities > Rad54-like group

Genes assigned to this bin (1):
- LOC117838975 (protein CHROMATIN REMODELING 20)
